Organism: Mus musculus (translated from human by orthology)
Evidence: text mining, prediction, high-throughput screens or automatic expansion of pathway diagrams; not curated as such by hand

Text-mined or predicted regulation:
Igf1r acts on [this gene product] [NetworKIN; PMID 17570479]
Insr (Insulin receptor) acts on [this gene product] [NetworKIN; PMID 17570479]
Ezh2 (Histone-lysine N-methyltransferase EZH2) induces transcription of [this gene product] [ExTRI; PMID 18704159, 19053175, 19502792, 20634887, 21512140, 22072987, 22179855, 22312437, 23424038, 23918806, 23932971, 23933322, 24032713, 24474760, 24652950, 24737471, 24928441]
Mbd2 (Methyl-CpG-binding domain protein 2) induces transcription of [this gene product] [ExTRI; PMID 20644511, 20650264, 20714105, 20851996, 22152480, 22371483, 23711388, 23970103, 25254151]
Kmt2a (Histone-lysine N-methyltransferase 2A) induces transcription of [this gene product] [ExTRI; PMID 19212323, 20861184, 22046413, 23629655, 23691099, 24244196]
Irf2 (Interferon regulatory factor 2) induces transcription of [this gene product] [ExTRI; PMID 11278666, 12738767, 16582966, 18514056, 9540062]
Kdm5a (Lysine-specific demethylase 5A) induces transcription of [this gene product] [ExTRI; PMID 20406991, 20644511, 20851996, 21348942, 21604327]
Dnmt1 (DNA (cytosine-5)-methyltransferase 1) induces transcription of [this gene product] [ExTRI; PMID 17172825, 18704159, 21150308, 21779870]
Irf1 (Interferon regulatory factor 1) induces transcription of [this gene product] [ExTRI; PMID 11278666, 18514056, 22002246, 9540062]
Kdm5b (Lysine-specific demethylase 5B) induces transcription of [this gene product] [ExTRI; PMID 21448134, 22152480, 22371483, 23970103]
Tp53 (Cellular tumor antigen p53) induces transcription of [this gene product] [ExTRI; PMID 16557594, 18811981, 22466965, 24492005]
Cebpb (CCAAT/enhancer-binding protein beta) induces transcription of [this gene product] [ExTRI; PMID 12184911, 21562223, 8183933]
Tbp (TATA-box-binding protein) induces transcription of [this gene product] [ExTRI; PMID 1538403, 22848139, 7667110]
Tcf12 (Transcription factor 12) induces transcription of [this gene product] [ExTRI; PMID 22285863, 23166525, 24587342]
Gata4 (Transcription factor GATA-4) induces transcription of [this gene product] [ExTRI; PMID 19053175, 21379568]
Hinfp (Histone H4 transcription factor) induces transcription of [this gene product] [ExTRI; PMID 17163457, 21605641]
Id1 (DNA-binding protein inhibitor ID-1) induces transcription of [this gene product] [ExTRI; PMID 16557594, 21876767]
Kat7 (Histone acetyltransferase KAT7) induces transcription of [this gene product] [ExTRI; PMID 21526452, 24513290]
Kdm5c (Lysine-specific demethylase 5C) induces transcription of [this gene product] [ExTRI; PMID 23545502, 23872847]
Pdx1 (Pancreas/duodenum homeobox protein 1) induces transcription of [this gene product] [ExTRI, GEREDB; PMID 11130726, 21779870]
Rara (Retinoic acid receptor alpha) induces transcription of [this gene product] [ExTRI, RegNetwork, TRED, DoRothEA confidence D; PMID 11839811, 21949697]
Sp3 (Transcription factor Sp3) induces transcription of [this gene product] [ExTRI; PMID 11756440, 18275970]
Sp7 (Transcription factor Sp7) induces transcription of [this gene product] [ExTRI; PMID 21604327, 24106268]
Ahr induces transcription of [this gene product] [ExTRI; PMID 17707923]
Ar (Androgen receptor) regulates transcription of [this gene product] [HTRIdb, RegNetwork, TRED, DoRothEA confidence D; PMID 20610535]
Arnt (Aryl hydrocarbon receptor nuclear translocator) induces transcription of [this gene product] [ExTRI; PMID 17707923]
Ascl2 (Achaete-scute homolog 2) induces transcription of [this gene product] [ExTRI; PMID 22904080]
Ascl4 induces transcription of [this gene product] [ExTRI; PMID 20130956]
Atoh1 (Transcription factor Atoh1) represses transcription of [this gene product] [GEREDB; PMID 20876657]
Atoh8 (Transcription factor Atoh8) induces transcription of [this gene product] [ExTRI; PMID 21676531]
Dlx2 (Homeobox protein DLX-2) induces transcription of [this gene product] [ExTRI; PMID 19212323]
Dnmt3b (DNA (cytosine-5)-methyltransferase 3B) induces transcription of [this gene product] [ExTRI; PMID 18704159]
Foxo3 (Forkhead box protein O3) induces transcription of [this gene product] [ExTRI; PMID 21860419]
Gata3 (Trans-acting T-cell-specific transcription factor GATA-3) induces transcription of [this gene product] [ExTRI; PMID 17910949]
Hoxd4 (Homeobox protein Hox-D4) induces transcription of [this gene product] [ExTRI; PMID 19232136]
Id2 (DNA-binding protein inhibitor ID-2) induces transcription of [this gene product] [ExTRI; PMID 16557594]
Irf3 (Interferon regulatory factor 3) induces transcription of [this gene product] [ExTRI; PMID 11278666]
Irf8 (Interferon regulatory factor 8) induces transcription of [this gene product] [ExTRI; PMID 18242011]
Kat8 (Histone acetyltransferase KAT8) induces transcription of [this gene product] [ExTRI; PMID 22152480]
Kdm2a induces transcription of [this gene product] [ExTRI; PMID 22719268]
Klf11 (Krueppel-like factor 11) induces transcription of [this gene product] [ExTRI; PMID 22318730]
Klf14 (Krueppel-like factor 14) induces transcription of [this gene product] [ExTRI; PMID 24759103]
Klf9 induces transcription of [this gene product] [ExTRI, GEREDB, ReMap, DoRothEA confidence D; PMID 20554758]
Mef2a (Myocyte-specific enhancer factor 2A) induces transcription of [this gene product] [ExTRI; PMID 21379568]
Mtf1 (Metal regulatory transcription factor 1) induces transcription of [this gene product] [ExTRI; PMID 23374901]
Myc (Myc proto-oncogene protein) induces transcription of [this gene product] [ExTRI; PMID 2822255]
Neurod4 (Neurogenic differentiation factor 4) induces transcription of [this gene product] [ExTRI; PMID 24588869]
Nfatc1 induces transcription of [this gene product] [ExTRI; PMID 21735477]
Nfe2l2 (Nuclear factor erythroid 2-related factor 2) induces transcription of [this gene product] [ExTRI; PMID 24928441]
Nfkb1 (Nuclear factor NF-kappa-B p105 subunit) induces transcription of [this gene product] [ExTRI; PMID 21357467]
Nfx1 (Transcriptional repressor NF-X1) induces transcription of [this gene product] [ExTRI; PMID 18505829]
Nfya (Nuclear transcription factor Y subunit alpha) induces transcription of [this gene product] [ExTRI; PMID 18446193]
Nkx2-5 (Homeobox protein Nkx-2.5) induces transcription of [this gene product] [ExTRI; PMID 21379568]
Nr1h4 (Bile acid receptor) induces transcription of [this gene product] [ExTRI; PMID 21330447]
Nr3c2 induces transcription of [this gene product] [ExTRI; PMID 19433261]
Nr4a1 (Nuclear receptor subfamily 4 group A member 1) induces transcription of [this gene product] [ExTRI; PMID 24014683]
Nsd2 (Histone-lysine N-methyltransferase NSD2) induces transcription of [this gene product] [ExTRI; PMID 18156491]
Pax3 induces transcription of [this gene product] [ExTRI; PMID 11756440]
Pitx1 (Pituitary homeobox 1) induces transcription of [this gene product] [ExTRI; PMID 23201014]
Rarb (Retinoic acid receptor beta) induces transcription of [this gene product] [ExTRI, RegNetwork, TRED, DoRothEA confidence D; PMID 18075297]
Runx1 induces transcription of [this gene product] [ExTRI; PMID 18474616]
Smad1 (SMAD family member 1) induces transcription of [this gene product] [ExTRI; PMID 22072987]
Smad6 (SMAD family member 6) induces transcription of [this gene product] [ExTRI; PMID 22072987]
Spi1 (Transcription factor PU.1) induces transcription of [this gene product] [ExTRI; PMID 23852375]
Ssrp1 (FACT complex subunit SSRP1) induces transcription of [this gene product] [ExTRI; PMID 21139053]
Stat1 induces transcription of [this gene product] [ExTRI, PAZAR, DoRothEA confidence D; PMID 22002246]
Tal1 (T-cell acute lymphocytic leukemia protein 1 homolog) induces transcription of [this gene product] [ExTRI; PMID 15677454]
Tcf3 induces transcription of [this gene product] [ExTRI; PMID 23658527]
Tfcp2 (Alpha-globin transcription factor CP2) induces transcription of [this gene product] [ExTRI; PMID 22698692]
Zbtb16 induces transcription of [this gene product] [ExTRI; PMID 21949697]
Zfp362 induces transcription of [this gene product] [ExTRI; PMID 9808153]
Zkscan7 induces transcription of [this gene product] [ExTRI; PMID 20221260]
Transcription factors without a cited paper, each regulates transcription of [this gene product]: Atf2, Sp4 [ReMap, DoRothEA confidence D]; Cebpa [HOCOMOCO, PAZAR, DoRothEA confidence C]; Ctcf, Egr1, Ets1, Fos, Foxp1, Prdm14, Tfap2c [PAZAR, DoRothEA confidence D]; Ep300 [ENCODE-distal]; Gata2 [ARACNe-GTEx, PAZAR, DoRothEA confidence D]
Phosphorylation at Tyr463 by Fgf23 [Reactome]; Fgf20 [Reactome]; Fgf17 [Reactome]; Fgf9 [Reactome]; Fgf8 [Reactome]; Fgf6 [Reactome]; Fgf5 [Reactome]; Fgf4 [Reactome]; Fgf1 [Reactome]; Fgf2 [Reactome]
Phosphorylation at Tyr583 by Fgf23 [Reactome]; Fgf20 [Reactome]; Fgf17 [Reactome]; Fgf9 [Reactome]; Fgf8 [Reactome]; Fgf6 [Reactome]; Fgf5 [Reactome]; Fgf4 [Reactome]; Fgf1 [Reactome]; Fgf2 [Reactome]
Phosphorylation at Tyr585 by Fgf23 [Reactome]; Fgf20 [Reactome]; Fgf17 [Reactome]; Fgf9 [Reactome]; Fgf8 [Reactome]; Fgf6 [Reactome]; Fgf5 [Reactome]; Fgf4 [Reactome]; Fgf1 [Reactome]; Fgf2 [Reactome]
Phosphorylation at Tyr653 by Igf1r [KEA; PMID 17570479]; Fgf23 [Reactome]; Fgf20 [Reactome]; Fgf17 [Reactome]; Fgf9 [Reactome]; Fgf8 [Reactome]; Fgf6 [Reactome]; Fgf5 [Reactome]; Fgf4 [Reactome]; Fgf1 [Reactome]; Fgf2 [Reactome]
Phosphorylation at Tyr654 by Insr [KEA; PMID 17570479]; Fgf23 [Reactome]; Fgf20 [Reactome]; Fgf17 [Reactome]; Fgf9 [Reactome]; Fgf8 [Reactome]; Fgf6 [Reactome]; Fgf5 [Reactome]; Fgf4 [Reactome]; Fgf1 [Reactome]; Fgf2 [Reactome]
Phosphorylation at Tyr730 by Egfr [KEA; PMID 17570479]; Fgf23 [Reactome]; Fgf20 [Reactome]; Fgf17 [Reactome]; Fgf9 [Reactome]; Fgf8 [Reactome]; Fgf6 [Reactome]; Fgf5 [Reactome]; Fgf4 [Reactome]; Fgf1 [Reactome]; Fgf2 [Reactome]
Phosphorylation at Tyr766 by Fgf23 [Reactome]; Fgf20 [Reactome]; Fgf17 [Reactome]; Fgf9 [Reactome]; Fgf8 [Reactome]; Fgf6 [Reactome]; Fgf5 [Reactome]; Fgf4 [Reactome]; Fgf1 [Reactome]; Fgf2 [Reactome]
Phosphorylation at Tyr776 by Fgf23 [Reactome]; Fgf20 [Reactome]; Fgf17 [Reactome]; Fgf9 [Reactome]; Fgf8 [Reactome]; Fgf6 [Reactome]; Fgf5 [Reactome]; Fgf4 [Reactome]; Fgf1 [Reactome]; Fgf2 [Reactome]

Target: Fgfr1
Identifier: P16092
Protein name: Fibroblast growth factor receptor 1